Vesicle trafficking > multi-pathway trafficking regulation > vesicle tethering > RAB-GTPase membrane association > RAB-GTPase geranylgeranyltransferase (RGT) complex > accessory subunit
Marchantia polymorpha, MapMan bin assignment (MapMan store resource 538)

Identifier: 22.5.2.4.1.3
Parent bin: Vesicle trafficking > multi-pathway trafficking regulation > vesicle tethering > RAB-GTPase membrane association > RAB-GTPase geranylgeranyltransferase (RGT) complex

Genes assigned to this bin (1):
- mapoly0007s0130
